Organism: gamma proteobacterium HTCC2207. Proteins placed by automatic annotation (unreviewed entries).

Sub-pathway: dUMP from dCTP (dUTP route)
Step 1 of 2: dCTP deaminase (EC 3.5.4.13). Genes: dcd (GB2207_07247, Q1YP72)
  dCTP + H2O + H(+) = dUTP + NH4(+) [RHEA:22680]

Pathway: dUMP biosynthesis (pyrimidine metabolism) in gamma proteobacterium HTCC2207.
